Arachidonic acid metabolism - Cynoglossus semilaevis (tongue sole)
KEGG pathway csem00590
Organism: Cynoglossus semilaevis (tongue sole) (Eukaryotes > Animals > Fishes > other Teleostei)
Projected from a reference pathway through KEGG orthologs, so not all of it need apply to this organism.
Class: Metabolism > Lipid metabolism

## Reactions
  Phosphatidylcholine <=> Arachidonate. Phosphatidylcholine + H2O <=> 1-Acyl-sn-glycero-3-phosphocholine + Arachidonate (R01317, EC 3.1.1.4). Catalysed by secretory phospholipase A2: pla2g12a (103383855), 103384363, proca1 (103378249), pla2g10 (103392636), pla2g12b (103387578), 103396933, pla2g3 (103389970), 103398106, pla2g1b (103398107), 103397705; phospholipase B1, membrane-associated: plb1 (103381218); cytosolic phospholipase A2: pla2g4c (103393578), pla2g4ab (103395269); calcium-independent phospholipase A2: pla2g6 (103383218); HRAS-like suppressor 3: 103390813.
  Arachidonate => Prostaglandin G2. Arachidonate + 2 Oxygen <=> Prostaglandin G2 (R01590, EC 1.14.99.1). Catalysed by prostaglandin-endoperoxide synthase 1: ptgs1 (103397598), pdcl (103390448); prostaglandin-endoperoxide synthase 2: ptgs2b (103395284).
  Prostaglandin G2 => Prostaglandin H2. Prostaglandin H2 + Acceptor + H2O <=> Prostaglandin G2 + Reduced acceptor (R00073, EC 1.14.99.1). Catalysed by prostaglandin-endoperoxide synthase 1: ptgs1, pdcl; prostaglandin-endoperoxide synthase 2: ptgs2b.
  Prostaglandin F2alpha => 15-Keto-prostaglandin F2alpha. Prostaglandin F2alpha + NAD+ <=> 15-Keto-prostaglandin F2alpha + NADH + H+ (R02683, EC 1.1.1.141). Catalysed by 15-hydroxyprostaglandin dehydrogenase (NAD): hpgd (103384297), 103394939.
  Prostaglandin H2 <=> Prostaglandin E2 (R02265, EC 5.3.99.3). Catalysed by microsomal prostaglandin-E synthase 2: ptgesl (103397398); microsomal prostaglandin-E synthase 1: ptges (103390083); cytosolic prostaglandin-E synthase: ptges3b (103385418), 103384593.
  Prostaglandin E2 => (5Z,13E)-11alpha-Hydroxy-9,15-dioxoprost-5,13-dienoate. Prostaglandin E2 + NAD+ <=> (5Z,13E)-11alpha-Hydroxy-9,15-dioxoprost-5,13-dienoate + NADH + H+ (R02580, EC 1.1.1.141). Catalysed by 15-hydroxyprostaglandin dehydrogenase (NAD): hpgd, 103394939.
  (5Z,13E)-11alpha-Hydroxy-9,15-dioxoprost-5,13-dienoate => (5Z)-11alpha-Hydroxy-9,15-dioxoprostanoate. (5Z)-11alpha-Hydroxy-9,15-dioxoprostanoate + NAD+ <=> (5Z,13E)-11alpha-Hydroxy-9,15-dioxoprost-5,13-dienoate + NADH + H+ (R04556, EC 1.3.1.48). Catalysed by prostaglandin reductase 3: zadh2 (103388790); prostaglandin reductase 1: 103388663, 103388318; prostaglandin reductase 2: ptgr2 (103379989).
  (5Z,13E)-11alpha-Hydroxy-9,15-dioxoprost-5,13-dienoate => (5Z)-11alpha-Hydroxy-9,15-dioxoprostanoate. (5Z)-11alpha-Hydroxy-9,15-dioxoprostanoate + NADP+ <=> (5Z,13E)-11alpha-Hydroxy-9,15-dioxoprost-5,13-dienoate + NADPH + H+ (R04557, EC 1.3.1.48). Catalysed by prostaglandin reductase 3: zadh2; prostaglandin reductase 1: 103388663, 103388318; prostaglandin reductase 2: ptgr2.
  Prostaglandin E2 => Prostaglandin F2alpha. Prostaglandin F2alpha + NADP+ <=> Prostaglandin E2 + NADPH + H+ (R02581, EC 1.1.1.184, 1.1.1.189). Catalysed by carbonyl reductase 1: cbr1 (103387805).
  Prostaglandin H2 <=> Prostaglandin D2 (R02266, EC 5.3.99.2). Catalysed by prostaglandin-H2 D-isomerase: 103376894, 103395470, ptgdsa (103389059).
  Prostaglandin H2 <=> Prostaglandin I2 (R02267, EC 5.3.99.4). Catalysed by prostacyclin synthase: ptgis (103385737), ptgis (103385896).
  Prostaglandin H2 <=> Thromboxane A2 (R02268, EC 5.3.99.5). Catalysed by thromboxane-A synthase: tbxas1 (103380419).
  Prostaglandin H2 => Prostaglandin F2alpha. Thioredoxin + Prostaglandin H2 <=> Thioredoxin disulfide + Prostaglandin F2alpha (R09506, EC 1.11.1.20). Catalysed by prostamide/prostaglandin F2alpha synthase: prxl2b (103385682).
  Arachidonate => 15(S)-HPETE. Arachidonate + Oxygen <=> 15(S)-HPETE (R01593, EC 1.13.11.33). Catalysed by arachidonate 15-lipoxygenase (second type) / 8-lipoxygenase (S-type): 103383522.
  15(S)-HPETE => (15S)-15-Hydroxy-5,8,11-cis-13-trans-eicosatetraenoate. 2 Glutathione + 15(S)-HPETE <=> Glutathione disulfide + (15S)-15-Hydroxy-5,8,11-cis-13-trans-eicosatetraenoate + H2O (R07035, EC 1.11.1.12). Catalysed by phospholipid-hydroperoxide glutathione peroxidase: gpx4a (103376758), 103395914.
  15(S)-HPETE <=> 15H-11,12-EETA (R07042, EC 1.14.14.1). Catalysed by cytochrome P450 family 2 subfamily J: 103383190.
  15H-11,12-EETA => 11,12,15-THETA. 15H-11,12-EETA + H2O <=> 11,12,15-THETA (R07044, EC 1.14.14.1). Catalysed by cytochrome P450 family 2 subfamily J: 103383190.
  15(S)-HPETE <=> 11H-14,15-EETA (R07043, EC 1.14.14.1). Catalysed by cytochrome P450 family 2 subfamily J: 103383190.
  11H-14,15-EETA => 11,14,15-THETA. 11H-14,15-EETA + H2O <=> 11,14,15-THETA (R07045, EC 1.14.14.1). Catalysed by cytochrome P450 family 2 subfamily J: 103383190.
  Arachidonate => 5(S)-HPETE. Arachidonate + Oxygen <=> 5(S)-HPETE (R01595, EC 1.13.11.34). Catalysed by arachidonate 5-lipoxygenase: alox5a (103387317).
  5(S)-HPETE => Leukotriene A4. 5(S)-HPETE <=> Leukotriene A4 + H2O (R03058, EC 1.13.11.34). Catalysed by arachidonate 5-lipoxygenase: alox5a.
  Leukotriene A4 => Leukotriene B4. Leukotriene A4 + H2O <=> Leukotriene B4 (R03057, EC 3.3.2.6). Catalysed by leukotriene-A4 hydrolase: lta4h (103382585).
  Leukotriene B4 => 12-Keto-leukotriene B4. Leukotriene B4 + NAD+ <=> 12-Keto-leukotriene B4 + H+ + NADH (R03863, EC 1.3.1.48). Catalysed by prostaglandin reductase 3: zadh2; prostaglandin reductase 1: 103388663, 103388318; prostaglandin reductase 2: ptgr2.
  Leukotriene B4 => 12-Keto-leukotriene B4. Leukotriene B4 + NADP+ <=> 12-Keto-leukotriene B4 + H+ + NADPH (R03864, EC 1.3.1.48). Catalysed by prostaglandin reductase 3: zadh2; prostaglandin reductase 1: 103388663, 103388318; prostaglandin reductase 2: ptgr2.
  Leukotriene A4 => Leukotriene C4. Leukotriene A4 + Glutathione <=> Leukotriene C4 (R03059, EC 4.4.1.20). Catalysed by leukotriene-C4 synthase: ltc4s (103391074).
  Leukotriene C4 => Leukotriene D4. Leukotriene C4 + H2O <=> Leukotriene D4 + L-Glutamate (R09875, EC 3.4.19.14). Catalysed by gamma-glutamyltranspeptidase / glutathione hydrolase / leukotriene-C4 hydrolase: 103390452, ggt1 (103390453), ggt5a (103398313), ggt1a (103398316).
  5(S)-HPETE => 5(S)-HETE. 2 Glutathione + 5(S)-HPETE <=> Glutathione disulfide + 5(S)-HETE + H2O (R07034, EC 1.11.1.12). Catalysed by phospholipid-hydroperoxide glutathione peroxidase: gpx4a, 103395914.
  12(S)-HPETE <=> Hepoxilin A3 (R07039, EC 5.4.4.7). Catalysed by hydroperoxy icosatetraenoate dehydratase/isomerase: 103381087, 103393540, 103393539.
  12(S)-HPETE <=> Hepoxilin B3 (R07040, EC 5.4.4.7). Catalysed by hydroperoxy icosatetraenoate dehydratase/isomerase: 103381087, 103393540, 103393539.
  12(S)-HPETE => 12(S)-HETE. 2 Glutathione + 12(S)-HPETE <=> Glutathione disulfide + 12(S)-HETE + H2O (R13043, EC 1.11.1.12). Catalysed by phospholipid-hydroperoxide glutathione peroxidase: gpx4a, 103395914.
  12(S)-HPETE => 12-OxoETE. 12(S)-HPETE <=> 12-OxoETE + H2O (R13045, EC 4.2.1.152). Catalysed by hydroperoxy icosatetraenoate dehydratase/isomerase: 103381087, 103393540, 103393539.
  12(R)-HPETE => 12-OxoETE. 12(R)-HPETE <=> 12-OxoETE + H2O (R13044, EC 4.2.1.152). Catalysed by hydroperoxy icosatetraenoate dehydratase/isomerase: 103381087, 103393540, 103393539.
  Arachidonate => 20-HETE. Arachidonate + [Reduced NADPH---hemoprotein reductase] + Oxygen <=> 20-HETE + [Oxidized NADPH---hemoprotein reductase] + H2O (R07041, EC 1.14.14.80). Catalysed by long-chain fatty acid omega-monooxygenase: cyp2u1 (103384096).
  Arachidonate => 19(S)-HETE. Arachidonate + [Reduced NADPH---hemoprotein reductase] + Oxygen <=> 19(S)-HETE + [Oxidized NADPH---hemoprotein reductase] + H2O (R07046, EC 1.14.14.1, 1.14.14.80). Catalysed by cytochrome P450 family 2 subfamily J: 103383190; long-chain fatty acid omega-monooxygenase: cyp2u1.
  Arachidonate => 14,15-EET. Arachidonate + Oxygen + NADPH + H+ <=> 14,15-EET + NADP+ + H2O (R07048, EC 1.14.14.1). Catalysed by cytochrome P450 family 2 subfamily J: 103383190.
  Arachidonate => 11,12-EET. Arachidonate + Oxygen + NADPH + H+ <=> 11,12-EET + NADP+ + H2O (R07050, EC 1.14.14.1). Catalysed by cytochrome P450 family 2 subfamily J: 103383190.
  Arachidonate => 8,9-EET. Arachidonate + Oxygen + NADPH + H+ <=> 8,9-EET + NADP+ + H2O (R07051, EC 1.14.14.1). Catalysed by cytochrome P450 family 2 subfamily J: 103383190.
  Arachidonate => 5,6-EET. Arachidonate + Oxygen + NADPH + H+ <=> 5,6-EET + NADP+ + H2O (R07052, EC 1.14.14.1). Catalysed by cytochrome P450 family 2 subfamily J: 103383190.
  Arachidonate => 8(S)-HPETE. Arachidonate + Oxygen <=> 8(S)-HPETE (R07053, EC 1.13.11.-). Catalysed by arachidonate 15-lipoxygenase (second type) / 8-lipoxygenase (S-type): 103383522.

## Compounds on the reference map, across all species
Phosphatidylcholine; Arachidonate; Prostaglandin H2; Prostaglandin E2; Prostaglandin F2alpha; Prostaglandin D2; Leukotriene A4; Prostaglandin I2; Leukotriene B4; Leukotriene C4; Thromboxane A2; 20-Hydroxyleukotriene E4; 15-OxoETE; (5Z)-11alpha-Hydroxy-9,15-dioxoprostanoate; (5Z,13E)-11alpha-Hydroxy-9,15-dioxoprost-5,13-dienoate; (15S)-15-Hydroxy-5,8,11-cis-13-trans-eicosatetraenoate; (5Z,13E)-9alpha-Hydroxy-11,15-dioxoprosta-5,13-dienoate; 5(S)-HETE; 8(R)-HPETE; (5Z,13E)-6,9alpha-Epoxy-11alpha-hydroxy-15-oxoprosta-5,13-dienoate; 20-OH-Leukotriene B4; 5(S)-HPETE; 12-Keto-leukotriene B4; 20-COOH-Leukotriene B4; Leukotriene D4; Leukotriene E4; Prostaglandin A2; Prostaglandin B2; Prostaglandin C2; Prostaglandin G2; Prostaglandin J2; Delta-12-Prostaglandin J2; 11-epi-Prostaglandin F2alpha; 15-Keto-prostaglandin F2alpha; 6-Keto-prostaglandin F1alpha; 6-Keto-prostaglandin E1; Thromboxane B2; 11-Dehydro-thromboxane B2; 12(S)-HPETE; 15(S)-HPETE; Lipoxin A4; Lipoxin B4; Leukotriene F4; 9,11,15-Trihydroxy-prosta-5,13-dien-1-oic acid; 15-Deoxy-Delta12,14-PGJ2; 5-OxoETE; 20-HETE; 19(S)-HETE; 5,6-EET; 8,9-EET; 11,12-EET; 14,15-EET; 5,6-DHET; 8,9-DHET; 11,12-DHET; 14,15-DHET; 8(S)-HETE; 12(S)-HETE; 16(R)-HETE; 9(S)-HETE; 11(R)-HETE; 15H-11,12-EETA; 11,12,15-THETA; 2,3-Dinor-8-iso prostaglandin F2alpha; 2,3-Dinor-8-iso prostaglandin F1alpha; 12-OxoETE; Hepoxilin A3; Trioxilin A3; Hepoxilin B3; Trioxilin B3; 12(R)-HPETE; 11H-14,15-EETA; 11,14,15-THETA; 5,6-Epoxytetraene; 11(R)-HPETE; 9(S)-HPETE; 12(R)-HETE; 8(S)-HPETE; 8(R)-HETE

## Related pathways
  Linoleic acid metabolism
